Isoleucine biosynthesis from threonine

Organism: Asparagus officinalis
Source: Plant Reactome R-AOF-1119460; GO: L-isoleucine biosynthetic process (GO:1901705)

Inferred computationally, by protein orthology, from the curated rice pathway; names of forms and residue numbers follow that pathway's proteins.

Parent pathway: Amino acid biosynthesis

Steps in order:

Step 1. threonine ammonia-lyase
Equation: L-Thr => 2OBUTA + NH3
Takes place in: cytosol
Catalysed by: LOC109847893, threonine deaminase activity (EC 4.3.1.19)
Where:
  L-Thr = L-threonine zwitterion
  2OBUTA = 2-oxobutanoate
Followed by: step 2

Step 2. acetolactate synthase
Equation: 2OBUTA + PYR => 2-aceto-2-hydroxy-butyrate + CO2
Takes place in: cytosol
Catalysed by: acetolactate synthase, acetolactate synthase activity (EC 2.2.1.6)
Where:
  PYR = pyruvate
  2-aceto-2-hydroxy-butyrate = (S)-2-acetyl-2-hydroxybutanoic acid
  acetolactate synthase = any of LOC109823729, Homologues of thiamine pyrophosphate enzyme (LOC_OS02G30630.1), Homologues of thiamine pyrophosphate enzyme (LOC_OS04G32010.1), Homologues of Indole-3-pyruvic acid decarboxylase (LOC_OS07G49250.1), Homologues of CBS domain containing membrane protein (LOC_OS03G52690.1), Homologues of tartronate-semialdehyde synthase
  Homologues of thiamine pyrophosphate enzyme (LOC_OS02G30630.1) = any of A4U43_C06F12690, LOC109839897, A4U43_C02F11720
  Homologues of thiamine pyrophosphate enzyme (LOC_OS04G32010.1) = any of LOC109839897, A4U43_C02F11720
  Homologues of Indole-3-pyruvic acid decarboxylase (LOC_OS07G49250.1) = any of A4U43_C05F4940, A4U43_C07F6720
  Homologues of CBS domain containing membrane protein (LOC_OS03G52690.1) = any of LOC109842751, LOC109828100
  Homologues of tartronate-semialdehyde synthase = any of A4U43_C05F4940, A4U43_C07F6720
Followed by: step 3

Step 3. ketol-acid reductoisomerase
Equation: 2-aceto-2-hydroxy-butyrate + NADPH + H+ => 2,3-dihydroxy-3-methylvalerate + NADP+
Takes place in: cytosol
Catalysed by: LOC109840699, ketol-acid reductoisomerase activity (EC 1.1.1.86)
Where:
  2,3-dihydroxy-3-methylvalerate = (2R,3R)-2,3-dihydroxy-3-methylpentanoic acid
Followed by: step 4

Step 4. dihydroxy-acid dehydratase
Equation: 2,3-dihydroxy-3-methylvalerate => 2-keto-3-methyl-valerate + H2O
Takes place in: cytosol
Catalysed by: LOC109848534, dihydroxy-acid dehydratase activity (EC 4.2.1.9)
Where:
  2-keto-3-methyl-valerate = (S)-3-methyl-2-oxovaleric acid

Participating genes (11): A4U43_C02F11720, A4U43_C05F4940, A4U43_C06F12690, A4U43_C07F6720, LOC109823729, LOC109828100, LOC109839897, LOC109840699, LOC109842751, LOC109847893, LOC109848534